Transport, extracellular in Gryllotalpicola ginsengisoli DSM 22003
Subsystem of EMBL GEMs Gryllotalpicola ginsengisoli DSM 22003, a genome-scale metabolic model of Gryllotalpicola ginsengisoli DSM 22003. It holds 29 reactions and 15 genes.
The model file names no subsystems; reactions are grouped by the subsystem or pathway that their identifiers have in BiGG, VMH, KEGG or MetaCyc, so a group may be only a fragment of its pathway.

- Acetaldehyde [extracellular space] ⇌ Acetaldehyde [cytosol]. Acetaldehyde reversible transport, spontaneous (no gene).
- 2-Oxoglutarate [extracellular space] + H+ [extracellular space] ⇌ 2-Oxoglutarate [cytosol] + H+ [cytosol]. 2 oxoglutarate reversible transport via symport, encoded by WP_027479229.1.
- L-Arginine [extracellular space] + H+ [extracellular space] → L-Arginine [cytosol] + H+ [cytosol]. L arganine reversible transport via proton symport, encoded by WP_022880610.1.
- Butyrate (n-C4:0) [extracellular space] + H+ [extracellular space] ⇌ Butyrate (n-C4:0) [cytosol] + H+ [cytosol]. Butyrate transport via proton symport, reversible, no gene assigned.
- 1,5-Diaminopentane [cytosol] + H+ [extracellular space] + L-Lysine [extracellular space] → H+ [cytosol] + L-Lysine [cytosol] + 1,5-Diaminopentane [extracellular space]. Lysine/Cadaverine antiporter, no gene assigned.
- CO2 [extracellular space] ⇌ CO2 [cytosol]. CO2 transporter via diffusion, spontaneous (no gene).
- Deoxyadenosine [extracellular space] + H+ [extracellular space] → Deoxyadenosine [cytosol] + H+ [cytosol]. Deoxyadenosine transport in via proton symport, encoded by WP_022882376.1.
- Ethanolamine [extracellular space] ⇌ Ethanolamine [cytosol]. Ethanolamine transport via diffusion  extracellular, no gene assigned.
- D-Glucose [extracellular space] + H+ [extracellular space] → D-Glucose [cytosol] + H+ [cytosol]. D-glucose transport in via proton symport, encoded by WP_022882873.1.
- D-Glyceraldehyde [extracellular space] ⇌ D-Glyceraldehyde [cytosol]. Glyceraldehyde facilitated diffusion, encoded by WP_022882979.1.
- Glycerol [cytosol] ⇌ Glycerol [extracellular space]. Glycerol transport via channel, encoded by WP_022882979.1.
- Guanosine [extracellular space] + H+ [extracellular space] → Guanosine [cytosol] + H+ [cytosol]. Guanosine transport in via proton symport, encoded by WP_022882376.1.
- H2O [extracellular space] ⇌ H2O [cytosol]. H2O transport via diffusion, spontaneous (no gene).
- Hydrogen sulfide [extracellular space] ⇌ Hydrogen sulfide [cytosol]. H2St, spontaneous (no gene).
- H+ [extracellular space] + Potassium [extracellular space] → H+ [cytosol] + Potassium [cytosol]. Potassium reversible transport  via proton symport, encoded by WP_081416202.1 or WP_081416232.1 or (WP_081416231.1 and WP_081416232.1).
- H+ [extracellular space] + L-Lactate [extracellular space] ⇌ H+ [cytosol] + L-Lactate [cytosol]. L lactate reversible transport via proton symport, encoded by WP_022882795.1.
- Sodium [cytosol] + H+ [extracellular space] → H+ [cytosol] + Sodium [extracellular space]. Sodium proton antiporter  HNA is 11, encoded by WP_022881469.1 or WP_051142727.1.
- 2 Sodium [cytosol] + 3 H+ [extracellular space] → 3 H+ [cytosol] + 2 Sodium [extracellular space]. Sodium proton antiporter (H:NA is 1.5), encoded by WP_022881469.1.
- Ammonium [extracellular space] ⇌ Ammonium [cytosol]. Ammonia reversible transport, encoded by WP_022880866.1 (can also be spontaneous).
- NMN [extracellular space] → NMN [cytosol]. NMN permease, encoded by WP_051142645.1.
- O2 [extracellular space] ⇌ O2 [cytosol]. O2 transport  diffusion, spontaneous (no gene).
- H+ [extracellular space] + (R)-Pantothenate [extracellular space] ⇌ H+ [cytosol] + (R)-Pantothenate [cytosol]. Pantothenate reversible transport via proton symport, no gene assigned.
- Sodium [extracellular space] + (R)-Pantothenate [extracellular space] ⇌ Sodium [cytosol] + (R)-Pantothenate [cytosol]. Pantothenate sodium symporter, no gene assigned.
- H+ [extracellular space] + L-Proline [extracellular space] ⇌ H+ [cytosol] + L-Proline [cytosol]. L proline reversible transport via proton symport, encoded by WP_022880597.1.
- Sodium [extracellular space] + L-Proline [extracellular space] → Sodium [cytosol] + L-Proline [cytosol]. Na+/Proline-L symporter, encoded by WP_027479410.1.
- H+ [extracellular space] + Pyruvate [extracellular space] ⇌ H+ [cytosol] + Pyruvate [cytosol]. Pyruvate transport in via proton symport, encoded by WP_022882795.1.
- H+ [extracellular space] + Thiamin [extracellular space] → H+ [cytosol] + Thiamin [cytosol]. Thiamine transport in via proton symport, no gene assigned.
- Urea [extracellular space] ⇌ Urea [cytosol]. Urea transport via facilitate diffusion, encoded by WP_022882979.1.
- H+ [extracellular space] + Xanthosine [extracellular space] ⇌ H+ [cytosol] + Xanthosine [cytosol]. Xanthosine transport in via proton symport, encoded by WP_022882376.1.